Murein Recycling in Enterovibrio calviensis DSM 14347
Subsystem of EMBL GEMs Enterovibrio calviensis DSM 14347, a genome-scale metabolic model of Enterovibrio calviensis DSM 14347. It holds 29 reactions and 28 genes.
The model file names no subsystems; reactions are grouped by the subsystem or pathway that their identifiers have in BiGG, VMH, KEGG or MetaCyc, so a group may be only a fragment of its pathway.

reaction | equation | compartment | EC | gene rule | PMID
ALAGLUE: L-alanyl-gamma-glutamate epimerase | L-alanine-D-glutamate <=> L-alanine-L-glutamate | cytosol | 5.1.1.20 | WP_028022442.1 | -
LALGP: L-alanyl-gamma-L-glutamate peptidase | L-alanine-L-glutamate + H2O => L-Alanine + L-Glutamate | cytosol | 3.4.13.18 | WP_028023662.1 | -
MDDEP2pp: Murein D,D-endopeptidase (murein3px4p) (periplasm) | H2O + Two disacharide linked murein units, tripeptide crosslinked tetrapeptide (A2pm->D-ala) (middle of chain) => Two linked disacharide tetrapeptide and tripeptide murein units (uncrosslinked, middle of chain) | periplasm | - | WP_028023834.1 or WP_081796292.1 | -
MLTGY2pp: Murein lytic transglycosylase (murein4p3p) (periplasm) | Two linked disacharide tetrapeptide and tripeptide murein units (uncrosslinked, middle of chain) => N-Acetyl-D-glucosamine(anhydrous)N-Acetylmuramyl-tripeptide + N-Acetyl-D-glucosamine(anhydrous)N-Acetylmuramyl-tetrapeptide | periplasm | - | WP_028023028.1 or WP_028023699.1 or WP_028023790.1 or WP_028024380.1 or WP_028025014.1 or WP_051563823.1 | -
AGM3PApp: N-Acetyl-D-glucosamine(anhydrous)N-Acetylmuramyl-tripeptide amidase (periplasm) | N-Acetyl-D-glucosamine(anhydrous)N-Acetylmuramyl-tripeptide + H2O => L-alanine-D-glutamate-meso-2,6-diaminoheptanedioate + N-Acetyl-D-glucosamine(anhydrous)N-Acetylmuramic acid | periplasm | - | WP_028023431.1 | -
AGMt2pp: GlcNAc-anhMurNAc transport in via proton symport (periplasm) | N-Acetyl-D-glucosamine(anhydrous)N-Acetylmuramic acid [periplasm] + H+ [periplasm] => N-Acetyl-D-glucosamine(anhydrous)N-Acetylmuramic acid [cytosol] + H+ [cytosol] | several | - | WP_028023677.1 | -
AGMH: N-Acetyl-D-glucosamine(anhydrous)N-Acetylmuramyl beta -1,4-N-acetylglucosaminidase | N-Acetyl-D-glucosamine(anhydrous)N-Acetylmuramic acid + H2O => N-Acetyl-D-glucosamine + 1,6-anhydrous-N-Acetylmuramate | cytosol | - | WP_028025957.1 | -
ACGAMK: N-acetylglucosamine kinase | N-Acetyl-D-glucosamine + ATP => N-Acetyl-D-glucosamine 6-phosphate + ADP + H+ | cytosol | 2.7.1.59 | WP_028025632.1 | -
ANHMK: 1,6-anhydrous-N-Acetylmuramate kinase | 1,6-anhydrous-N-Acetylmuramate + ATP + H2O => N-acetylmuramate 6-phosphate + ADP + H+ | cytosol | - | WP_028025956.1 | -
AGM3Pt2pp: GlcNAc-anhMurNAc tripeptide transport in via proton symport (periplasm) | N-Acetyl-D-glucosamine(anhydrous)N-Acetylmuramyl-tripeptide [periplasm] + H+ [periplasm] => N-Acetyl-D-glucosamine(anhydrous)N-Acetylmuramyl-tripeptide [cytosol] + H+ [cytosol] | several | - | WP_028023677.1 | -
AGM3PA: N-Acetyl-D-glucosamine(anhydrous)N-Acetylmuramyl-tripeptide amidase | N-Acetyl-D-glucosamine(anhydrous)N-Acetylmuramyl-tripeptide + H2O => L-alanine-D-glutamate-meso-2,6-diaminoheptanedioate + N-Acetyl-D-glucosamine(anhydrous)N-Acetylmuramic acid | cytosol | - | WP_035024725.1 | -
UM3PL: UDP-N-acetylmuramate:L-alanyl-gamma-D-glutamyl-meso-diaminopimelate ligase | L-alanine-D-glutamate-meso-2,6-diaminoheptanedioate + ATP + UDP-N-acetylmuramate => ADP + H+ + Phosphate + UDP-N-acetylmuramoyl-L-alanyl-D-gamma-glutamyl-meso-2,6-diaminopimelate | cytosol | - | WP_081796234.1 | -
AGM3PH: N-Acetyl-D-glucosamine(anhydrous)N-Acetylmuramyl-tripeptide beta -1,4-N-acetylglucosaminidase | N-Acetyl-D-glucosamine(anhydrous)N-Acetylmuramyl-tripeptide + H2O => N-Acetyl-D-glucosamine + 1,6-anhydrous-N-Acetylmuramyl-tripeptide | cytosol | - | WP_028025957.1 | -
AM3PA: Anhydrous-N-Acetylmuramyl-tripeptide amidase | 1,6-anhydrous-N-Acetylmuramyl-tripeptide + H2O => L-alanine-D-glutamate-meso-2,6-diaminoheptanedioate + 1,6-anhydrous-N-Acetylmuramate | cytosol | - | WP_035024725.1 | -
AGM4PApp: N-Acetyl-D-glucosamine(anhydrous)N-Acetylmuramyl-tetrapeptide amidase (periplasm) | N-Acetyl-D-glucosamine(anhydrous)N-Acetylmuramyl-tetrapeptide + H2O => L-alanine-D-glutamate-meso-2,6-diaminoheptanedioate-D-alanine + N-Acetyl-D-glucosamine(anhydrous)N-Acetylmuramic acid | periplasm | - | WP_028023431.1 | -
4PEPTabcpp: Tetrapeptide (LalaDgluMdapDala) transport via ABC system (periplasm) | ATP [cytosol] + H2O [cytosol] + L-alanine-D-glutamate-meso-2,6-diaminoheptanedioate-D-alanine [periplasm] => L-alanine-D-glutamate-meso-2,6-diaminoheptanedioate-D-alanine [cytosol] + ADP [cytosol] + H+ [cytosol] + Phosphate [cytosol] | several | - | WP_028022792.1 and WP_028022793.1 and WP_028022794.1 and WP_028022795.1 and WP_028022796.1 | -
UM4PL: UDP-N-acetylmuramate:L-alanyl-gamma-D-glutamyl-meso-diaminopimelate-D-alanine ligase | L-alanine-D-glutamate-meso-2,6-diaminoheptanedioate-D-alanine + ATP + UDP-N-acetylmuramate => ADP + H+ + Phosphate + UDP-N-acetylmuramoyl-L-alanyl-D-gamma-glutamyl-meso-2,6-diaminopimelate-D-alanine | cytosol | - | WP_081796234.1 | -
UM4PCP: UDP-N-acetylmuramoyl-L-alanyl-D-gamma-glutamyl-meso-2,6-diaminopimelate-D-alanine L,D-carboxypeptidase | H2O + UDP-N-acetylmuramoyl-L-alanyl-D-gamma-glutamyl-meso-2,6-diaminopimelate-D-alanine => D-Alanine + UDP-N-acetylmuramoyl-L-alanyl-D-gamma-glutamyl-meso-2,6-diaminopimelate | cytosol | - | - | -
AGM4Pt2pp: GlcNAc-anhMurNAc tetrapeptide transport in via proton symport (periplasm) | N-Acetyl-D-glucosamine(anhydrous)N-Acetylmuramyl-tetrapeptide [periplasm] + H+ [periplasm] => N-Acetyl-D-glucosamine(anhydrous)N-Acetylmuramyl-tetrapeptide [cytosol] + H+ [cytosol] | several | - | WP_028023677.1 | -
AGM4PA: N-Acetyl-D-glucosamine(anhydrous)N-Acetylmuramyl-tetrapeptide amidase | N-Acetyl-D-glucosamine(anhydrous)N-Acetylmuramyl-tetrapeptide + H2O => L-alanine-D-glutamate-meso-2,6-diaminoheptanedioate-D-alanine + N-Acetyl-D-glucosamine(anhydrous)N-Acetylmuramic acid | cytosol | - | WP_035024725.1 | -
AGM4PH: N-Acetyl-D-glucosamine(anhydrous)N-Acetylmuramyl-tetrapeptide beta -1,4-N-acetylglucosaminidase | N-Acetyl-D-glucosamine(anhydrous)N-Acetylmuramyl-tetrapeptide + H2O => N-Acetyl-D-glucosamine + 1,6-anhydrous-N-Acetylmuramyl-tetrapeptide | cytosol | - | WP_028025957.1 | -
AM4PA: Anhydrous-N-Acetylmuramyl-tetrapeptide amidase | 1,6-anhydrous-N-Acetylmuramyl-tetrapeptide + H2O => L-alanine-D-glutamate-meso-2,6-diaminoheptanedioate-D-alanine + 1,6-anhydrous-N-Acetylmuramate | cytosol | - | WP_035024725.1 | -
MDDEP3pp: Murein D,D-endopeptidase (murein5px4p) (periplasm) | H2O + Two disacharide linked murein units, pentapeptide crosslinked tetrapeptide (A2pm->D-ala) (middle of chain) => Two linked disacharide pentapeptide and tetrapeptide murein units (uncrosslinked, middle of chain) | periplasm | - | WP_028023834.1 or WP_081796292.1 | -
MDDEP4pp: Murein D,D-endopeptidase (murein4px4px4p) (periplasm) | H2O + Three disacharide linked murein units (tetrapeptide crosslinked tetrapeptide (A2pm->D-ala) & tetrapeptide corsslinked tetrapeptide (A2pm->D-ala)) (middle of chain) => Three disacharide linked murein units (tetrapeptide crosslinked tetrapeptide (A2pm->D-ala), one uncrosslinked tetrapaptide) (middle of chain) | periplasm | - | WP_028023834.1 or WP_081796292.1 | -
MLTGY4pp: Murein lytic transglycosylase (murein4px4p4p) (periplasm) | Three disacharide linked murein units (tetrapeptide crosslinked tetrapeptide (A2pm->D-ala), one uncrosslinked tetrapaptide) (middle of chain) => N-Acetyl-D-glucosamine(anhydrous)N-Acetylmuramyl-tetrapeptide + Two disacharide linked murein units, tetrapeptide corsslinked tetrapeptide (A2pm->D-ala) (middle of chain) | periplasm | - | WP_028023028.1 or WP_028023699.1 or WP_028023790.1 or WP_028024380.1 or WP_028025014.1 or WP_051563823.1 | -
MDDEP1pp: Murein D,D-endopeptidase (murein4px4p) (periplasm) | H2O + Two disacharide linked murein units, tetrapeptide corsslinked tetrapeptide (A2pm->D-ala) (middle of chain) => Two linked disacharide tetrapeptide murein units (uncrosslinked, middle of chain) | periplasm | - | WP_028023834.1 or WP_081796292.1 | -
MLTGY1pp: Murein lytic transglycosylase (murein4p4p) (periplasm) | Two linked disacharide tetrapeptide murein units (uncrosslinked, middle of chain) => 2 N-Acetyl-D-glucosamine(anhydrous)N-Acetylmuramyl-tetrapeptide | periplasm | - | WP_028023028.1 or WP_028023699.1 or WP_028023790.1 or WP_028024380.1 or WP_028025014.1 or WP_051563823.1 | -
MLDEP2pp: Murein L,D-endopeptidase (murein5px3p) (periplasm) | H2O + Two disacharide linked murein units, pentapeptide corsslinked tripeptide (A2pm->A2pm) (middle of chain) => Two linked disacharide pentapeptide and tripeptide murein units (uncrosslinked, middle of chain) | periplasm | - | WP_028022846.1 or WP_028023793.1 or WP_028024610.1 or WP_028024690.1 or WP_051563869.1 or WP_081796206.1 | -
MLTGY3pp: Murein lytic transglycosylase (murein3p3p) (periplasm) | Two linked disacharide tripeptide murein units (uncrosslinked, middle of chain) => 2 N-Acetyl-D-glucosamine(anhydrous)N-Acetylmuramyl-tripeptide | periplasm | - | WP_028023028.1 or WP_028023699.1 or WP_028023790.1 or WP_028024380.1 or WP_028025014.1 or WP_051563823.1 | -